MapMan bin: Amino acid metabolism
Species: Amborella trichopoda
Database: MapMan bin assignment (PLAZA 5.0)
Identifier: 4
Child terms with annotated genes: Amino acid metabolism > biosynthesis (126); Amino acid metabolism > degradation (61); Amino acid metabolism > amino acid racemization (3)

Amino acid metabolism > biosynthesis (126):
- ATR0585G004
- ATR0165G046
- ATR0598G124
- ATR0753G154
- ATR1158G041
- ATR0697G170
- ATR0115G006
- ATR0559G072
- ATR1091G089
- ATR0602G294
- ATR0618G366
- ATR0661G018
- ATR0752G016
- ATR0329G002
- ATR0739G044
- ATR0730G169
- ATR0807G016
- ATR0661G172
- ATR0561G258
- ATR0820G120
- ATR0716G071
- ATR0787G024
- ATR0749G088
- ATR0807G064
- ATR0782G017
- ATR0620G035
- ATR0665G038
- ATR0752G123
- ATR0049G003
- ATR0661G422
- ATR0787G147
- ATR0661G415
- ATR0051G050
- ATR0665G656
- ATR0721G062
- ATR0706G046
- ATR0810G187
- ATR0580G020
- ATR0602G180
- ATR0033G037
- ATR0706G111
- ATR0737G076
- ATR0712G043
- ATR0624G017
- ATR0693G400
- ATR0095G001
- ATR0598G021
- ATR0752G102
- ATR0739G017
- ATR0589G073
- ATR0665G493
- ATR0767G266
- ATR0693G304
- ATR0753G006
- ATR0177G062
- ATR0152G001
- ATR0100G040
- ATR1159G064
- ATR0807G104
- ATR1089G010
- ATR0743G101
- ATR0697G231
- ATR0697G025
- ATR0618G207
- ATR0582G150
- ATR0681G173
- ATR0053G061
- ATR0763G207
- ATR0665G243
- ATR1134G042
- ATR0684G117
- ATR0681G325
- ATR0757G202
- ATR1134G130
- ATR0652G003
- ATR0598G171
- ATR0706G280
- ATR0827G117
- ATR0776G085
- ATR0665G350
- ATR0598G257
- ATR1098G046
- ATR0724G083
- ATR0794G030
- ATR0589G125
- ATR0787G215
- ATR0757G160
- ATR0598G066
- ATR0089G001
- ATR0553G001
- ATR0794G109
- ATR0171G038
- ATR0589G120
- ATR0743G110
- ATR0787G169
- ATR0763G123
- ATR0794G138
- ATR0665G588
- ATR0810G109
- ATR0665G021
- ATR0743G008
- ATR0743G219
- ATR0721G010
- ATR0763G027
- ATR0602G005
- ATR0225G001
- ATR0582G352
- ATR0559G147
- ATR0598G020
- ATR1125G096
- ATR0807G192
- ATR0736G184
- ATR0561G089
- ATR0706G261
- ATR1120G056
- ATR0561G124
- ATR0564G471
- ATR0564G104
- ATR0743G027
- ATR0594G154
- ATR0752G004
- ATR0568G211
- ATR0751G192
- ATR1149G068
- ATR0585G082
- ATR0730G173

Amino acid metabolism > degradation (61):
ATR0772G047 ATR1089G131 ATR1094G019 ATR1098G057 ATR0104G001 ATR0314G031 ATR0807G192 ATR0693G448 ATR0057G066 ATR0049G015 ATR0697G108 ATR0598G122 ATR0807G064 ATR0749G054 ATR0665G224 ATR0767G178 ATR0585G035 ATR1094G001 ATR1126G046 ATR0584G022 ATR0697G150 ATR0697G274 ATR0796G135 ATR0598G315 ATR1101G021
ATR0680G075 ATR0782G197 ATR0665G432 ATR1098G115 ATR0686G208 ATR0598G247 ATR0598G223 ATR0752G155 ATR0307G060 ATR0706G183 ATR0807G104 ATR1098G042 ATR0585G042 ATR0071G006 ATR0787G055 ATR0749G089 ATR0796G192 ATR0598G121 ATR0049G049 ATR0661G172 ATR0099G092 ATR0054G001 ATR0598G108 ATR0743G015 ATR0763G120
ATR0810G141 ATR0026G044 ATR0585G044 ATR0730G193 ATR1120G161 ATR0681G127 ATR0665G208 ATR0691G082 ATR1120G185 ATR0561G105 ATR0736G183

Amino acid metabolism > amino acid racemization (3):
ATR0626G139, ATR0680G293, ATR1120G059
